Xylan degradation in Halostreptopolyspora alba

Class: Glycan degradation. Proteins placed by automatic annotation (unreviewed entries).

Other members. Genes: EFW17_05085 (A0A3N0EFK5)
